Solute transport > carrier-mediated transport > anion channel / anion:proton antiporter (CLC)
Oryza sativa Kitaake, MapMan bin assignment (PLAZA 5.0)

Identifier: 24.2.15
Parent bin: Solute transport > carrier-mediated transport

Genes assigned to this bin (10):
- OsKitaake01g295100
- OsKitaake01g419000
- OsKitaake02g208800
- OsKitaake02g313000
- OsKitaake03g301000
- OsKitaake04g141000
- OsKitaake04g284000
- OsKitaake08g107900
- OsKitaake08g200300
- OsKitaake12g115100
